cholesterol biosynthesis (algae, late side-chain reductase) in Ectocarpus crouaniorum
Subsystem of 16bestgem Ectocarpus crouaniorum 2c MALE, a genome-scale metabolic model of Ectocarpus crouaniorum. It holds 5 reactions and 8 genes.

1. cycloeucalenol lyase (cyclopropane-decyclizing)
   31-norcycloartenol → 4α,14α-dimethyl-5α-cholesta-8,24-dien-3β-ol  (cytosol)
   Genes: E_crouaniorum_2c_M_contig65_15976_1

2. sterol,NADPH:oxygen oxidoreductase (14-methyl cleaving)
   3 dioxygen + 3 a reduced [NADPH-hemoprotein reductase] + 4α,14α-dimethyl-5α-cholesta-8,24-dien-3β-ol → 4 H2O + 3 an oxidized [NADPH-hemoprotein reductase] + H+ + 4α-methyl-5α-cholesta-8,14,24-trien-3β-ol + formate  (cytosol)
   Genes: E_crouaniorum_2c_M_contig4_11615_1

3. sterol,NADPH:oxygen oxidoreductase (14-methyl cleaving)
   4α-methyl-5α-cholesta-8,14,24-trien-3β-ol + NADPH + H+ → 4α-methyl-zymosterol + NADP+  (cytosol)
   Genes: (E_crouaniorum_2c_M_contig4_12105_1) or (E_crouaniorum_2c_M_contig51_14514_1)

4. RXN-11887
   5α-cholesta-7,24-dien-3β-ol + 2 a ferrocytochrome b5 + dioxygen + 2 H+ → 7-dehydrodesmosterol + 2 a ferricytochrome b5 + 2 H2O  (cytosol)
   Genes: (E_crouaniorum_2c_M_contig5_14034_1) or (E_crouaniorum_2c_M_contig18_4009_1)

5. RXN66-27
   7-dehydrodesmosterol + NADPH + H+ → desmosterol + NADP+  (cytosol)
   Genes: (E_crouaniorum_2c_M_contig12_2136_1) or (E_crouaniorum_2c_M_contig10_1093_1)

Genes: E_crouaniorum_2c_M_contig65_15976_1, E_crouaniorum_2c_M_contig4_12105_1, E_crouaniorum_2c_M_contig51_14514_1, E_crouaniorum_2c_M_contig4_11615_1, E_crouaniorum_2c_M_contig5_14034_1, E_crouaniorum_2c_M_contig18_4009_1, E_crouaniorum_2c_M_contig12_2136_1, E_crouaniorum_2c_M_contig10_1093_1